Secologanin and strictosidine biosynthesis

Organism: Oryza longistaminata
Source: Plant Reactome R-OLO-1119438; GO: terpenoid biosynthetic process (GO:0016114)

Inferred computationally, by protein orthology, from the curated rice pathway; names of forms and residue numbers follow that pathway's proteins.

Part of: Secondary metabolism

Steps in order:

Step 1. Aromatic-L-amino-acid decarboxylase
Reaction: L-Trp => CO2 + tryptamine
Takes place in: cytosol
Catalyst: Tryptophan decarboxylase, aromatic-L-amino-acid decarboxylase activity (EC 4.1.1.28)
Where:
  L-Trp = L-tryptophan zwitterion
  Tryptophan decarboxylase = any of KN538682.1_FG003, Homologues of Tryptophan decarboxylase (LOC_OS08G04540.1), KN539459.1_FG006
  Homologues of Tryptophan decarboxylase (LOC_OS08G04540.1) = any of KN538682.1_FG132, KN538682.1_FG027
Leads to: step 2
Leads on, in another pathway, to: tryptamine+H2O+O2->ammonia+indole acetaldehyde+H2O2 (in IAA biosynthesis I); tryptamine+O2+NADPH->N-hydroxyl-tryptamine+H2O+NADP+ (in IAA biosynthesis I)

Step 2. Strictosidine synthase
Reaction: tryptamine + secologanin => strictosidine + H2O
Takes place in: cytosol
Catalyst: strictosidine synthase, strictosidine synthase activity (EC 3.5.99.13)
Where:
  strictosidine = 3alpha(S)-strictosidine
  strictosidine synthase = any of AMDW01037241.1_FG001, KN540219.1_FG004, KN538701.1_FG050, KN539328.1_FG001, KN538688.1_FG181, KN538705.1_FG053, KN539359.1_FG016, KN542926.1_FG003, Homologues of SMP-30/Gluconolaconase/LRE-like region containing protein (LOC_OS07G35970.1)
  Homologues of SMP-30/Gluconolaconase/LRE-like region containing protein (LOC_OS07G35970.1) = any of KN540146.1_FG007, KN542308.1_FG001

Members (14): AMDW01037241.1_FG001, KN538682.1_FG003, KN538682.1_FG027, KN538682.1_FG132, KN538688.1_FG181, KN538701.1_FG050, KN538705.1_FG053, KN539328.1_FG001, KN539359.1_FG016, KN539459.1_FG006, KN540146.1_FG007, KN540219.1_FG004, KN542308.1_FG001, KN542926.1_FG003